Tyrosine metabolism - Sphingomonas alpina
KEGG pathway spap00350
Organism: Sphingomonas alpina (Prokaryotes > Bacteria > Alphaproteobacteria > Sphingomonas)
Derived from the reference map by orthology, which does not show that the pathway is active here.
Class: Metabolism > Amino acid metabolism

Tyrosine degradation, tyrosine => homogentisate (module M00044, partly present):
(1) L-Tyrosine <=> 3-(4-Hydroxyphenyl)pyruvate. L-Tyrosine + 2-Oxoglutarate <=> 3-(4-Hydroxyphenyl)pyruvate + L-Glutamate (R00734, EC 2.6.1.1, 2.6.1.57, 2.6.1.9). Catalysed by aspartate aminotransferase: H3Z74_21390; histidinol-phosphate aminotransferase: H3Z74_20265; aromatic-amino-acid transaminase: H3Z74_05065.
(2) 3-(4-Hydroxyphenyl)pyruvate => Homogentisate. 3-(4-Hydroxyphenyl)pyruvate + Oxygen <=> Homogentisate + CO2 (R02521, EC 1.13.11.27). Catalysed by 4-hydroxyphenylpyruvate dioxygenase: hppD (H3Z74_06100).
(3) Homogentisate => 4-Maleylacetoacetate. Homogentisate + Oxygen <=> 4-Maleylacetoacetate (R02519, EC 1.13.11.5). Catalysed by homogentisate 1,2-dioxygenase: H3Z74_06095.
(4) 4-Maleylacetoacetate => 4-Fumarylacetoacetate. Reaction R03181. No gene is listed for this step.
(5) 4-Fumarylacetoacetate => Acetoacetate + Fumarate. Acetoacetate + Fumarate <=> 4-Fumarylacetoacetate + H2O (R01364, EC 3.7.1.2). Catalysed by fumarylacetoacetase: fahA (H3Z74_05055); fumarylacetoacetate (FAA) hydrolase: H3Z74_19190.

Further reactions:
2-Hydroxy-5-carboxymethylmuconate semialdehyde <=> 5-Carboxymethyl-2-hydroxymuconate. 2-Hydroxy-5-carboxymethylmuconate semialdehyde + NAD+ + H2O <=> 5-Carboxymethyl-2-hydroxymuconate + NADH + H+ (R04418, EC 1.2.1.60). Catalysed by 5-carboxymethyl-2-hydroxymuconic-semialdehyde dehydrogenase: H3Z74_17950.
L-Tyrosine => 3,4-Dihydroxy-L-phenylalanine. L-Tyrosine + Oxygen <=> 3,4-Dihydroxy-L-phenylalanine + H2O (R00731, EC 1.14.18.1). Catalysed by tyrosinase: H3Z74_20035.
5,6-Dihydroxyindole => Indole-5,6-quinone. 2 5,6-Dihydroxyindole + Oxygen <=> 2 Indole-5,6-quinone + 2 H2O (R04884, EC 1.14.18.1). Catalysed by tyrosinase: H3Z74_20035.
L-Tyrosine => Dopaquinone. 3,4-Dihydroxy-L-phenylalanine + L-Tyrosine + Oxygen <=> Dopaquinone + 3,4-Dihydroxy-L-phenylalanine + H2O (R02078, EC 1.14.18.1). Catalysed by tyrosinase: H3Z74_20035.
Succinate semialdehyde => Succinate. Succinate semialdehyde + NAD+ + H2O <=> Succinate + NADH + H+ (R00713, EC 1.2.1.16). Catalysed by succinate-semialdehyde dehydrogenase / glutarate-semialdehyde dehydrogenase: H3Z74_02470, H3Z74_08285, H3Z74_23765.
Succinate semialdehyde => Succinate. Succinate semialdehyde + NADP+ + H2O <=> Succinate + NADPH + H+ (R00714, EC 1.2.1.16, 1.2.1.79). Catalysed by succinate-semialdehyde dehydrogenase / glutarate-semialdehyde dehydrogenase: H3Z74_02470, H3Z74_08285, H3Z74_23765.
3,4-Dihydroxyphenylethyleneglycol <=> 3,4-Dihydroxymandelaldehyde. 3,4-Dihydroxyphenylethyleneglycol + NAD+ <=> 3,4-Dihydroxymandelaldehyde + NADH + H+ (R04880, EC 1.1.1.1). Catalysed by S-(hydroxymethyl)glutathione dehydrogenase / alcohol dehydrogenase: H3Z74_06805, H3Z74_10995.

Compounds on the reference map, across all species:
Pyruvate; Succinate; L-Tyrosine; Fumarate; Phenol; Acetoacetate; Succinate semialdehyde; 3,4-Dihydroxy-L-phenylalanine; Tyramine; Hydroquinone; Homogentisate; L-Noradrenaline; 2,5-Dihydroxybenzoate; 4-Hydroxyphenylacetate; L-Adrenaline; 4-Coumarate; Dopaquinone; 4-Maleylacetoacetate; 3,5-Diiodo-L-tyrosine; 4-Fumarylacetoacetate; 3,4-Dihydroxyphenylacetate; 3-(4-Hydroxyphenyl)pyruvate; Maleic acid; L-Dopachrome; Thyroxine; Rosmarinate; Maleylpyruvate; N-Methyltyramine; Triiodothyronine; 3-Fumarylpyruvate; 3-Iodo-L-tyrosine; 2-Oxohept-3-enedioate; 4-Chlorophenylacetate; Dopamine; 4-Hydroxyphenylacetaldehyde; (R)-3-(4-Hydroxyphenyl)lactate; 3,4-Dihydroxyphenylacetaldehyde; 3-(3,4-Dihydroxyphenyl)pyruvate; 5-Carboxy-2-oxohept-3-enedioate; 5,6-Dihydroxyindole-2-carboxylate; 5-Carboxymethyl-2-hydroxymuconate; 3-Amino-3-(4-hydroxyphenyl)propanoate; 2-Hydroxy-5-carboxymethylmuconate semialdehyde; 4-(L-Alanin-3-yl)-2-hydroxy-cis,cis-muconate 6-semialdehyde; 5-(L-Alanin-3-yl)-2-hydroxy-cis,cis-muconate 6-semialdehyde; 4-Hydroxyphenylacetyl-CoA; 2-Hydroxy-3-(4-hydroxyphenyl)propenoate; 3,4-Dihydroxyphenylethyleneglycol; 3,4-Dihydroxymandelaldehyde; 5,6-Dihydroxyindole; Indole-5,6-quinone; 3,4-Dihydroxymandelate; 3-Methoxy-4-hydroxyphenylacetaldehyde; Homovanillate; 3-Methoxy-4-hydroxyphenylglycolaldehyde; 3-Methoxy-4-hydroxymandelate; Gentisate aldehyde; 3-Methoxytyramine; L-Metanephrine; L-Normetanephrine; 3-Hydroxyphenylacetate; 3-Methoxy-4-hydroxyphenylethyleneglycol; 4-Hydroxyphenylacetylglutamic acid; p-Hydroxyphenylacetylglycine; 2-Hydroxyhepta-2,4-dienedioate; 2-Carboxy-2,3-dihydro-5,6-dihydroxyindole; 4-Hydroxyphenylethanol; Salidroside; Stizolobate; Stizolobinate; Hordenine; 2,4-Dihydroxyhept-2-enedioate; 3,4-Dihydroxyphenylpropanoate; Cysteinyldopa; Phaeomelanin; Eumelanin; 5,6-Indolequinone-2-carboxylic acid; (R)-3-(3,4-Dihydroxyphenyl)lactate; Atromentin

Related pathways:
Citrate cycle (TCA cycle); Phenylalanine metabolism; Phenylalanine, tyrosine and tryptophan biosynthesis; Pyruvate metabolism; Dioxin degradation; Butanoate metabolism
